Pathway: Biosynthesis of various plant secondary metabolites - Frateuria soli
KEGG pathway fsg00999
Organism: Frateuria soli (Prokaryotes > Bacteria > other Gammaproteobacteria > Frateuria)
Projected from a reference pathway through KEGG orthologs, so not all of it need apply to this organism.
Class: Metabolism > Biosynthesis of other secondary metabolites

Reactions
* L-Methionine => S-Adenosyl-L-methionine. Orthophosphate + Diphosphate + S-Adenosyl-L-methionine <=> ATP + L-Methionine + H2O (R00177, EC 2.5.1.6). Catalysed by S-adenosylmethionine synthetase: metK (LQ771_01485).
* cis-beta-D-Glucosyl-2-hydroxycinnamate => cis-2-Hydroxycinnamate. cis-beta-D-Glucosyl-2-hydroxycinnamate + H2O <=> cis-2-Hydroxycinnamate + D-Glucose (R04998, EC 3.2.1.21). Catalysed by beta-glucosidase: LQ771_10165.
* 3-Dehydroshikimate => 3,5-Dehydroshikimate. 3-Dehydroshikimate + NADP+ <=> 3,5-Dehydroshikimate + NADPH + H+ (R12885, EC 1.1.1.25). Catalysed by shikimate dehydrogenase: aroE (LQ771_15080).
